Organism: Rhodanobacter lindaniclasticus. Proteins placed by automatic annotation (unreviewed entries).

Sub-pathway: AMP from ADP
Step 1 of 1: adenylate kinase (EC 2.7.4.3). Genes: adk (B1991_06030, A0A4S3KIN7)
  AMP + ATP = 2 ADP [RHEA:12973]

Sub-pathway: AMP from adenine
Step 1 of 1: adenine phosphoribosyltransferase (EC 2.4.2.7). Genes: apt (B1991_06230, A0A4S3KI25)
  AMP + diphosphate = 5-phospho-alpha-D-ribose 1-diphosphate + adenine [RHEA:16609]

Pathway: AMP biosynthesis via salvage pathway (purine metabolism) in Rhodanobacter lindaniclasticus.
